Predicted complex MALSU1-MRM3-RBMS3
Organism: Homo sapiens
Complex Portal accession: CPX-13239

Components:
RBMS3 (RNA-binding motif, single-stranded-interacting protein 3, UniProt Q6XE24)
MALSU1 (Mitochondrial assembly of ribosomal large subunit protein 1, UniProt Q96EH3)
MRM3 (rRNA methyltransferase 3, mitochondrial, UniProt Q9HC36)

hu.MAP: huMAP3_01889.1
Evidence: machine learning method evidence used in automatic assertion (ECO:0008004)